Paenibacillus sp. EC2-1

Carbohydrate-active enzymes of this genome, by CAZy family (locus or protein name [GenBank protein]).
Taxonomy ID: 3388665
Lineage: cellular organisms; Bacteria; Bacillati; Bacillota; Bacilli; Caryophanales; Paenibacillaceae; Paenibacillus; unclassified Paenibacillus
Glycoside Hydrolases (GH) in 118 proteins; GlycosylTransferases (GT) in 38 proteins; Polysaccharide Lyases (PL) in 2 proteins; Carbohydrate Esterases (CE) in 14 proteins; Auxiliary Activitys (AA) in 6 proteins; Carbohydrate-Binding Modules (CBM) in 51 proteins

GH2 (4): ACK8P5_05565 [XQU89843.1]; ACK8P5_08650 [XQU90398.1]; ACK8P5_18765 [XQU87589.1]; ACK8P5_09160 [XQU90495.1]
GH2+CBM32 (1): ACK8P5_07155 [XQU90124.1]
GH2+CBM51 (1): ACK8P5_14975 [XQU86877.1]
GH2+CBM71 (1): ACK8P5_18750 [XQU87586.1]
GH3 (5): ACK8P5_09415 (NagZ) [XQU90544.1]; ACK8P5_18555 [XQU87550.1]; ACK8P5_13385 [XQU91341.1]; ACK8P5_15255 (NagZ) [XQU86930.1]; ACK8P5_08050 [XQU90285.1]
GH4 (3): ACK8P5_24435 [XQU88608.1]; ACK8P5_22170 [XQU88204.1]; ACK8P5_10795 [XQU90803.1]
GH5 (1): ACK8P5_05170 [XQU89769.1]
GH13 (3): ACK8P5_13615 (TreC) [XQU86626.1]; ACK8P5_01405 [XQU89071.1]; ACK8P5_24300 [XQU88585.1]
GH16 (2): ACK8P5_03105 [XQU89389.1]; ACK8P5_19350 [XQU87698.1]
GH18 (7): ACK8P5_15375 [XQU86951.1]; ACK8P5_05905 [XQU89902.1]; ACK8P5_08840 [XQU90435.1]; ACK8P5_21730 [XQU91416.1]; ACK8P5_24230 [XQU88572.1]; ACK8P5_20795 [XQU91402.1]; ACK8P5_24830 [XQU88683.1]
GH18+CBM12 (1): ACK8P5_14130 [XQU86724.1]
GH19 (1): ACK8P5_10965 [XQU90836.1]
GH20 (3): ACK8P5_17245 [XQU87308.1]; ACK8P5_18860 [XQU87605.1]; ACK8P5_02130 [XQU89209.1]
GH20+CBM32 (2): ACK8P5_14980 [XQU86878.1]; ACK8P5_12890 [XQU91192.1]
GH23 (2): ACK8P5_07595 [XQU91276.1]; ACK8P5_18930 [XQU87616.1]
GH26 (1): ACK8P5_18890 [XQU87611.1]
GH27+CBM35 (1): ACK8P5_14920 [XQU86866.1]
GH27+CBM51 (1): ACK8P5_07160 [XQU90125.1]
GH29 (10): ACK8P5_17065 [XQU87274.1]; ACK8P5_05775 [XQU89880.1]; ACK8P5_03020 [XQU89373.1]; ACK8P5_18855 [XQU91389.1]; ACK8P5_25080 [XQU88731.1]; ACK8P5_13935 [XQU86687.1]; ACK8P5_13920 [XQU86685.1]; ACK8P5_14940 [XQU86870.1]; ACK8P5_24245 [XQU88575.1]; ACK8P5_24250 [XQU88576.1]
GH30 (1): ACK8P5_10840 [XQU90812.1]
GH30+GH43 (1): ACK8P5_18500 [XQU87540.1]
GH31 (1): ACK8P5_13895 [XQU86680.1]
GH31+CBM32+CBM32+CBM32+CBM32 (1): ACK8P5_14970 [XQU86876.1]
GH32 (1): ACK8P5_14820 [XQU86847.1]
GH33 (1): ACK8P5_02330 [XQU89249.1]
GH35 (2): ACK8P5_09230 [XQU90508.1]; ACK8P5_08590 [XQU90387.1]
GH38 (2): ACK8P5_08070 [XQU90289.1]; ACK8P5_08055 [XQU90286.1]
GH42 (1): ACK8P5_14700 [XQU91350.1]
GH50 (1): ACK8P5_05110 [XQU89758.1]
GH73 (1): ACK8P5_21040 [XQU88012.1]
GH73+CBM50+CBM50 (1): ACK8P5_25650 [XQU91615.1]
GH81 (1): ACK8P5_16790 [XQU87220.1]
GH84 (1): ACK8P5_14335 [XQU86765.1]
GH84+CBM32 (1): ACK8P5_24990 [XQU88713.1]
GH84+CBM32+CBM32 (1): ACK8P5_14890 [XQU86861.1]
GH84+CBM32+CBM32+CBM32+CBM32 (1): ACK8P5_14930 [XQU86868.1]
GH85 (2): ACK8P5_11815 [XQU90989.1]; ACK8P5_13375 [XQU86582.1]
GH85+CBM32+CBM32 (1): ACK8P5_24985 [XQU88712.1]
GH88 (4): ACK8P5_13925 [XQU91347.1]; ACK8P5_14265 [XQU86751.1]; ACK8P5_12170 [XQU91058.1]; ACK8P5_18840 [XQU87602.1]
GH89+CBM108+CBM32 (1): ACK8P5_18690 [XQU87575.1]
GH92 (1): ACK8P5_24680 [XQU88654.1]
GH95 (3): ACK8P5_18435 [XQU87527.1]; ACK8P5_08685 [XQU90405.1]; ACK8P5_08640 [XQU90396.1]
GH97 (1): ACK8P5_11880 [XQU91002.1]
GH101 (1): ACK8P5_04760 [XQU89694.1]
GH109 (2): ACK8P5_18445 [XQU87529.1]; ACK8P5_08595 [XQU90388.1]
GH110 (3): ACK8P5_11895 [XQU91005.1]; ACK8P5_02055 [XQU89195.1]; ACK8P5_13995 [XQU86698.1]
GH112 (1): ACK8P5_04790 (GnpA) [XQU89700.1]
GH123 (3): ACK8P5_11610 [XQU90951.1]; ACK8P5_02880 [XQU89347.1]; ACK8P5_14915 [XQU86865.1]
GH125 (1): ACK8P5_08060 [XQU90287.1]
GH126 (1): ACK8P5_24695 [XQU88657.1]
GH130 (1): ACK8P5_08065 [XQU90288.1]
GH136 (1): ACK8P5_14960 [XQU86874.1]
GH136+CBM16 (2): ACK8P5_05080 [XQU89752.1]; ACK8P5_12025 [XQU91030.1]
GH136+CBM32 (3): ACK8P5_18630 [XQU87563.1]; ACK8P5_05555 [XQU89841.1]; ACK8P5_24735 [XQU88664.1]
GH141 (1): ACK8P5_11920 [XQU91010.1]
GH154 (1): ACK8P5_14100 [XQU86718.1]
GH171 (1): ACK8P5_10835 [XQU90811.1]
GHnc (1): ACK8P5_12755 [XQU91166.1]
GHnc+CBM32 (1): ACK8P5_14965 [XQU86875.1]
GT1 (1): ACK8P5_17540 [XQU87362.1]
GT2 (12): ACK8P5_16385 [XQU87141.1]; ACK8P5_09255 [XQU90513.1]; ACK8P5_22995 [XQU88341.1]; ACK8P5_24710 [XQU88660.1]; ACK8P5_10690 [XQU90784.1]; ACK8P5_16335 [XQU87131.1]; ACK8P5_24820 [XQU88681.1]; ACK8P5_02685 [XQU91216.1]; ACK8P5_02690 [XQU89312.1]; ACK8P5_17495 [XQU87353.1]; ACK8P5_20045 [XQU87828.1]; ACK8P5_22990 [XQU88340.1]
GT2+GT4 (1): ACK8P5_23050 [XQU88352.1]
GT4 (6): ACK8P5_01965 [XQU89177.1]; ACK8P5_10225 (BshA) [XQU90696.1]; ACK8P5_06175 [XQU89954.1]; ACK8P5_06195 [XQU89958.1]; ACK8P5_01960 [XQU89176.1]; ACK8P5_18005 [XQU87447.1]
GT5 (1): ACK8P5_11425 (GlgA) [XQU90918.1]
GT26 (2): ACK8P5_23525 [XQU88438.1]; ACK8P5_01970 [XQU89178.1]
GT28 (4): ACK8P5_07765 (MurG) [XQU90239.1]; ACK8P5_20050 [XQU87829.1]; ACK8P5_11015 [XQU90844.1]; ACK8P5_21000 [XQU91405.1]
GT35 (1): ACK8P5_06310 [XQU89980.1]
GT51 (3): ACK8P5_08255 [XQU90325.1]; ACK8P5_00620 [XQU88932.1]; ACK8P5_11125 [XQU90863.1]
GT119 (5): ACK8P5_23695 [XQU88470.1]; ACK8P5_07760 (SpovE) [XQU90238.1]; ACK8P5_08300 (FtsW) [XQU90333.1]; ACK8P5_02435 [XQU89269.1]; ACK8P5_23690 [XQU88469.1]
GTnc (1): ACK8P5_16380 [XQU87140.1]
PL8 (1): ACK8P5_12135 [XQU91051.1]
PL12 (1): ACK8P5_18830 [XQU87600.1]
CE4 (10): ACK8P5_22520 (PdaB) [XQU88254.1]; ACK8P5_11445 [XQU91322.1]; ACK8P5_07990 [XQU91281.1]; ACK8P5_09910 [XQU90639.1]; ACK8P5_15950 [XQU87058.1]; ACK8P5_04200 [XQU89589.1]; ACK8P5_06960 [XQU90087.1]; ACK8P5_12700 [XQU91156.1]; ACK8P5_24040 (PdaA) [XQU88536.1]; ACK8P5_01600 [XQU89108.1]
CE7 (1): ACK8P5_17010 [XQU87263.1]
CE9 (2): ACK8P5_06220 (NagA) [XQU89963.1]; ACK8P5_08100 (NagA) [XQU90295.1]
CE14 (1): ACK8P5_10220 (Bshb1) [XQU90695.1]
AA10+CBM12 (1): ACK8P5_18375 [XQU87515.1]
AA10+CBM5 (4): ACK8P5_18370 [XQU87514.1]; ACK8P5_17555 [XQU87365.1]; ACK8P5_18365 [XQU87513.1]; ACK8P5_17055 [XQU87272.1]
AA10+CBM5+CBM5 (1): ACK8P5_25140 [XQU88743.1]
CBM12+GH18 (1): ACK8P5_14615 [XQU86810.1]
CBM13 (1): ACK8P5_09185 [XQU90500.1]
CBM32 (1): ACK8P5_18845 [XQU87603.1]
CBM32+GH36 (1): ACK8P5_18560 [XQU87551.1]
CBM32+GH95 (1): ACK8P5_14935 [XQU86869.1]
CBM34+GH13 (1): ACK8P5_03200 [XQU89407.1]
CBM35+GH16 (1): ACK8P5_13460 [XQU86596.1]
CBM40+GH123 (1): ACK8P5_14925 [XQU86867.1]
CBM40+GH33 (1): ACK8P5_14945 [XQU86871.1]
CBM48+GH13 (3): ACK8P5_11420 (GlgB) [XQU91320.1]; ACK8P5_15380 (PulA) [XQU86952.1]; ACK8P5_07050 (PulA) [XQU90105.1]
CBM50 (5): ACK8P5_11170 [XQU90872.1]; ACK8P5_25350 [XQU88785.1]; ACK8P5_21085 [XQU88021.1]; ACK8P5_06495 [XQU90013.1]; ACK8P5_11440 [XQU91321.1]
CBM50+CBM50 (2): ACK8P5_18295 [XQU87502.1]; ACK8P5_06625 [XQU90038.1]
CBM51+CBM51+CBM51 (1): ACK8P5_24800 [XQU88677.1]
CBM54 (1): ACK8P5_22980 [XQU88338.1]
CBM66+GH101+CBM32 (1): ACK8P5_14985 [XQU86879.1]